One subsystem of KBase model GCF_000010085.1, a genome-scale metabolic model of Sodalis glossinidius str. 'morsitans': 4 reactions and 5 genes.
The model file names no subsystems; reactions are grouped by the subsystem or pathway that their identifiers have in BiGG, VMH, KEGG or MetaCyc, so a group may be only a fragment of its pathway.

- NAD + Xylitol <=> NADH + H+ + D-Lyxulose in the cytosol. Xylitol:NAD+ 2-oxidoreductase (D-xylulose-forming) (EC 1.1.1.9), encoded by SGP1_RS05250. KEGG R01896.
- ATP + D-Lyxulose <=> ADP + H+ + D-Xylulose5-phosphate in the cytosol. ATP:D-xylulose 5-phosphotransferase (EC 2.7.1.17), encoded by SGP1_RS05255. KEGG R01639.
- L-ribulose-5-phosphate <=> D-Xylulose5-phosphate in the cytosol. L-ribulose-5-phosphate 4-epimerase (EC 5.1.3.4), encoded by SGP1_RS12420. KEGG R05850.
- UTP + Glucose-1-phosphate <=> PPi + UDP-glucose in the cytosol. UTP:alpha-D-glucose-1-phosphate uridylyltransferase (EC 2.7.7.9), encoded by SGP1_RS09565 and SGP1_RS12020. KEGG R00289.

Genes: SGP1_RS05250, SGP1_RS05255, SGP1_RS12420, SGP1_RS09565, SGP1_RS12020

Subsystem: Pentose and glucuronate interconversions